Organism: Mycolicibacterium fluoranthenivorans. Proteins placed by automatic annotation (unreviewed entries).

Member: phosphoenolpyruvate guanylyltransferase (EC 2.7.7.105). Genes: fbiD (FHU31_002291, A0A1G4W503)
  phosphoenolpyruvate + GTP + H(+) = enolpyruvoyl-2-diphospho-5'-guanosine + diphosphate [RHEA:30519]

Pathway: coenzyme F420 biosynthesis (cofactor biosynthesis) in Mycolicibacterium fluoranthenivorans.
